A KEGG organism pathway
Organism: Guillardia theta (Eukaryotes > Protists > other Eukaryota > Cryptomonads)
Projected from a reference pathway through KEGG orthologs, so not all of it need apply to this organism.

Genes
GUITHDRAFT_165325: hypothetical protein [K01278; EC 3.4.14.5]
VPS31 (GUITHDRAFT_162761): vacuolar protein sorting protein 31 [K12200]
VPS46 (GUITHDRAFT_87125): vacuolar protein sorting protein 46 [K12197]
GUITHDRAFT_118915: hypothetical protein [K12194]
GUITHDRAFT_119017: hypothetical protein [K12194]
GUITHDRAFT_121961: hypothetical protein [K12194]
VPS32 (GUITHDRAFT_154956): vacuolar protein sorting protein 32 [K12194]
GUITHDRAFT_44749: hypothetical protein [K12196]
VPS4 (GUITHDRAFT_98347): vacuolar protein sorting protein 4 [K12196]
VPS23B (GUITHDRAFT_145729): vacuolar protein sorting 23B [K12183]
VPS23A (GUITHDRAFT_150788): vacuolar sorting protein 23A [K12183]

The pathway described above: Virion - Hepatitis viruses - Guillardia theta
KEGG pathway gtt03272
Class: Genetic Information Processing > Information processing in viruses
